Organism: Algoriphagus antarcticus. Proteins placed by automatic annotation (unreviewed entries).

Sub-pathway: 3-deoxy-D-manno-octulosonate from D-ribulose 5-phosphate
Step 2 of 3: 3-deoxy-8-phosphooctulonate synthase (EC 2.5.1.55). Genes: kdsA (C8N25_104190, A0A3E0E3Q5)
  D-arabinose 5-phosphate + phosphoenolpyruvate + H2O = 3-deoxy-alpha-D-manno-2-octulosonate-8-phosphate + phosphate [RHEA:14053]

Pathway: 3-deoxy-D-manno-octulosonate biosynthesis (carbohydrate biosynthesis) in Algoriphagus antarcticus.
